Glycerol degradation via glycerol kinase pathway in Microbacterium oxydans

Class: Polyol metabolism. Proteins placed by automatic annotation (unreviewed entries).

Sub-pathway: sn-glycerol 3-phosphate from glycerol
Step 1 of 1: glycerol kinase (EC 2.7.1.30). Genes: glpK (RS83_03143, A0A0F0L4J0)
  glycerol + ATP = sn-glycerol 3-phosphate + ADP + H(+) [RHEA:21644]
